One subsystem of Lactobacillus kimbladii strain Hma2 (Tjmoutinho/Lactobacillus), a genome-scale metabolic model of Lactobacillus kimbladii: 10 reactions and 3 genes.
The model file names no subsystems; reactions are grouped by the subsystem or pathway that their identifiers have in BiGG, VMH, KEGG or MetaCyc, so a group may be only a fragment of its pathway.

- CoA + H+ + hexadecanoyl-acp <-> Palmitoyl-CoA + ACP in the cytosol. [Acyl-carrier-protein] acetyltransferase, encoded by 1218506_._3_._peg_._1606.
- H+ + Malonyl-CoA + ACP <-> CoA + Malonyl-acyl-carrierprotein- in the cytosol. Malonyl-CoA:[acyl-carrier-protein] S-malonyltransferase (EC 2.3.1.39, 2.3.1.85, 2.3.1.86), encoded by 1218506_._3_._peg_._1606.
- Butyryl-ACP + Malonyl-acyl-carrierprotein- -> CO2 + 3-Oxohexanoyl-[acp] + ACP in the cytosol. butyryl-[acyl-carrier protein]:malonyl-[acyl-carrier-protein] C-acyltransferase (decarboxylating) (EC 2.3.1.179, 2.3.1.180, 2.3.1.41), encoded by 1218506_._3_._peg_._1604 and 1218506_._3_._peg_._1609.
- Acetyl-CoA + ACP <-> CoA + Acetyl-ACP in the cytosol. acetyl-CoA:[acyl-carrier-protein] S-acetyltransferase (EC 2.3.1.179, 2.3.1.180, 2.3.1.38), encoded by 1218506_._3_._peg_._1604 and 1218506_._3_._peg_._1609.
- Malonyl-acyl-carrierprotein- + Acetyl-ACP -> CO2 + Acetoacetyl-ACP + ACP in the cytosol. Acyl-[acyl-carrier-protein]:malonyl-[acyl-carrier-protein] C-acyltransferase (decarboxylating) (EC 2.3.1.179, 2.3.1.180, 2.3.1.41), encoded by 1218506_._3_._peg_._1604 and 1218506_._3_._peg_._1609.
- H+ + Hexanoyl-ACP + Malonyl-acyl-carrierprotein- -> CO2 + 3-oxooctanoyl-acp + ACP in the cytosol. hexanoyl-[acyl-carrier protein]:malonyl-[acyl-carrier-protein] C-acyltransferase (decarboxylating) (EC 2.3.1.179, 2.3.1.180, 2.3.1.41), encoded by 1218506_._3_._peg_._1604 and 1218506_._3_._peg_._1609.
- Decanoyl-ACP + Malonyl-acyl-carrierprotein- -> CO2 + 3-oxododecanoyl-acp + ACP in the cytosol. Decanoyl-[acyl-carrier protein]:malonyl-[acyl-carrier-protein] C-acyltransferase (decarboxylating) (EC 2.3.1.179, 2.3.1.180, 2.3.1.41), encoded by 1218506_._3_._peg_._1604 and 1218506_._3_._peg_._1609.
- Dodecanoyl-ACP + Malonyl-acyl-carrierprotein- -> CO2 + 3-oxotetradecanoyl-acp + ACP in the cytosol. dodecanoyl-[acyl-carrier-protein]:malonyl-[acyl-carrier-protein] C-acyltransferase (decarboxylating) (EC 2.3.1.179, 2.3.1.180, 2.3.1.41), encoded by 1218506_._3_._peg_._1604 and 1218506_._3_._peg_._1609.
- Myristoyl-ACP + Malonyl-acyl-carrierprotein- -> CO2 + 3-oxohexadecanoyl-acp + ACP in the cytosol. Tetradecanoyl-[acyl-carrier protein]:malonyl-[acyl-carrier-protein] C-acyltransferase (decarboxylating) (EC 2.3.1.179, 2.3.1.180, 2.3.1.41), encoded by 1218506_._3_._peg_._1604 and 1218506_._3_._peg_._1609.
- Octanoyl-ACP + Malonyl-acyl-carrierprotein- -> CO2 + 3-oxodecanoyl-acp + ACP in the cytosol. Octanoyl-[acyl-carrier protein]:malonyl-[acyl-carrier-protein] C-acyltransferase (decarboxylating) (EC 2.3.1.179, 2.3.1.180, 2.3.1.41), encoded by 1218506_._3_._peg_._1604 and 1218506_._3_._peg_._1609.

Genes: 1218506_._3_._peg_._1604, 1218506_._3_._peg_._1609, 1218506_._3_._peg_._1606

Subsystem: Fatty acid biosynthesis